Organism: Photobacterium lipolyticum. Proteins placed by automatic annotation (unreviewed entries).

Member: molybdopterin synthase (EC 2.8.1.12). Genes: C9I89_17130 (A0A2T3MUL8)
  2 [molybdopterin-synthase sulfur-carrier protein]-C-terminal-Gly-aminoethanethioate + cyclic pyranopterin phosphate + H2O = molybdopterin + 2 [molybdopterin-synthase sulfur-carrier protein]-C-terminal Gly-Gly + 2 H(+) [RHEA:26333]
Member: molybdopterin adenylyltransferase (EC 2.7.7.75). Genes: C9I89_04060 (A0A2T3N2X6)
  molybdopterin + ATP + H(+) = adenylyl-molybdopterin + diphosphate [RHEA:31331]
Member: molybdopterin molybdotransferase (EC 2.10.1.1). Genes: C9I89_06210 (A0A2T3N1F2), C9I89_06780 (A0A2T3N1N2)
  adenylyl-molybdopterin + molybdate = Mo-molybdopterin + AMP + H(+) [RHEA:35047]
Member: GTP 3',8-cyclase (EC 4.1.99.22). Genes: moaA (C9I89_17115, A0A2T3MUS3)
  GTP + AH2 + S-adenosyl-L-methionine = (8S)-3',8-cyclo-7,8-dihydroguanosine 5'-triphosphate + 5'-deoxyadenosine + L-methionine + A + H(+) [RHEA:49576]
Member: cyclic pyranopterin monophosphate synthase (EC 4.6.1.17). Genes: moaC (C9I89_17120, A0A2T3MUJ8)
  (8S)-3',8-cyclo-7,8-dihydroguanosine 5'-triphosphate = cyclic pyranopterin phosphate + diphosphate [RHEA:49580]
Other members. Genes: C9I89_17125 (A0A2T3MUJ5)

Pathway: molybdopterin biosynthesis (cofactor biosynthesis) in Photobacterium lipolyticum.
